Organism: Candidatus Accumulibacter adjunctus. Proteins placed by automatic annotation (unreviewed entries).

Member: apolipoprotein N-acyltransferase (EC 2.3.1.269). Genes: lnt (AW08_02331, A0A011MAH9)
  N-terminal S-1,2-diacyl-sn-glyceryl-L-cysteinyl-[lipoprotein] + a glycerophospholipid = N-acyl-S-1,2-diacyl-sn-glyceryl-L-cysteinyl-[lipoprotein] + a 2-acyl-sn-glycero-3-phospholipid + H(+) [RHEA:48228]

Pathway: lipoprotein biosynthesis (N-acyl transfer) (protein modification) in Candidatus Accumulibacter adjunctus.
